MapMan bin: RNA biosynthesis > RNA polymerase II-dependent transcription > RNA polymerase-II phosphorylation/dephosphorylation > CTDK-I protein kinase complex > catalytic component CDKC-1/CTK1
Species: Oryza sativa Japonica Group
Database: MapMan bin assignment (MapMan store resource 541)
Identifier: 15.3.2.1.1
Parent bin: RNA biosynthesis > RNA polymerase II-dependent transcription > RNA polymerase-II phosphorylation/dephosphorylation > CTDK-I protein kinase complex

Genes assigned to this bin (3):
- LOC4325385 (ribosomal RNA-processing protein 12)
- LOC4338674 (cyclin-dependent kinase C-1-like)
- LOC9268645 (cyclin-dependent kinase C-3)
